A KEGG organism pathway
Organism: Sulfurisphaera tokodaii (Prokaryotes > Archaea > Thermoproteota > Sulfurisphaera)
Projected from a reference pathway through KEGG orthologs, so not all of it need apply to this organism.

Interactions and regulation (reference wiring, genes placed by orthology)
Key: -> activation, -| inhibition, => induced expression, =| repressed expression, --- binding, -+- dissociation, ..> indirect effect, -/- lost interaction, ... state change.
moaD_moaE --- STK_22670 [moeB]
moaD_moaE -> moaD_moaE

Genes
cysA (STK_17840): probable thiosulfate sulfurtransferase [K01011; EC 2.8.1.1, 2.8.1.2]
cysA (STK_25640): probable thiosulfate sulfurtransferase [K01011; EC 2.8.1.1, 2.8.1.2]
moaA (STK_13830): molybdenum cofactor biosynthesis protein MoaA [K03639; EC 4.1.99.22]
moaD_moaE (STK_05270): molybdopterin converting factor [K21142; EC 2.8.1.12]
STK_22670: adenylyltransferase [K21029; EC 2.7.7.80]
moaC (STK_04720): molybdenum cofactor biosynthesis protein MoaC [K03637; EC 4.6.1.17]
moaB (STK_23150): molybdopterin biosynthesis protein MoaB [K03638; EC 2.7.7.75]
thiI (STK_22250): putative thiamine biosynthesis protein ThiI [K03151; EC 2.8.1.4]
STK_16225: hypothetical protein [K03154]

The pathway described above: Sulfur relay system - Sulfurisphaera tokodaii
KEGG pathway sto04122
Class: Genetic Information Processing > Folding, sorting and degradation
